Pathway: Ubiquinone and other terpenoid-quinone biosynthesis - Desulfosarcina variabilis
KEGG pathway dvr00130
Organism: Desulfosarcina variabilis (Prokaryotes > Bacteria > Thermodesulfobacteriota > Desulfosarcina)
Projected from a reference pathway through KEGG orthologs, so not all of it need apply to this organism.
Only part of this genome's gene assignments is listed here.
Class: Metabolism > Metabolism of cofactors and vitamins

Reactions
2-Methoxy-6-all-trans-polyprenyl-1,4-benzoquinol => 5-Methoxy-2-methyl-3-(all-trans-polyprenyl)benzene-1,4-diol. S-Adenosyl-L-methionine + 2-Methoxy-6-all-trans-polyprenyl-1,4-benzoquinol <=> S-Adenosyl-L-homocysteine + 5-Methoxy-2-methyl-3-(all-trans-polyprenyl)benzene-1,4-diol (R09737, EC 2.1.1.201). Catalysed by demethylmenaquinone methyltransferase / 2-methoxy-6-polyprenyl-1,4-benzoquinol methylase: Dvar_00550.
Demethylmenaquinol => Menaquinol. Demethylmenaquinol + S-Adenosyl-L-methionine <=> Menaquinol + S-Adenosyl-L-homocysteine (R09736, EC 2.1.1.163). Catalysed by demethylmenaquinone methyltransferase / 2-methoxy-6-polyprenyl-1,4-benzoquinol methylase: Dvar_00550.
2-Polyprenyl-6-methoxy-1,4-benzoquinone + S-Adenosyl-L-methionine <=> 2-Polyprenyl-3-methyl-6-methoxy-1,4-benzoquinone + S-Adenosyl-L-homocysteine (R08774). Catalysed by demethylmenaquinone methyltransferase / 2-methoxy-6-polyprenyl-1,4-benzoquinol methylase: Dvar_00550.
